# Nutrient uptake > metal homeostasis > copper > regulation

Organism: Cenchrus purpureus
Source: MapMan bin assignment (PLAZA 5.0)

Nutrient uptake > metal homeostasis > copper > regulation > copper homeostasis regulator (SPL7) (2):
GWHGAORA002938, GWHGAORA037918

Nutrient uptake > metal homeostasis > copper > regulation > copper homeostasis co-regulator (KIN17) (4):
- GWHGAORA015299
- GWHGAORA016976
- GWHGAORA053257
- GWHGAORA058314

Nutrient uptake > metal homeostasis > copper > regulation > bHLH-Ib-class iron/copper homeostasis regulator (6):
GWHGAORA030114 GWHGAORA046260 GWHGAORA026940 GWHGAORA030169 GWHGAORA055259 GWHGAORA055301

Identifier: 25.4.3.1
Parent bin: Nutrient uptake > metal homeostasis > copper
Child terms with annotated genes: Nutrient uptake > metal homeostasis > copper > regulation > copper homeostasis regulator (SPL7) (2); Nutrient uptake > metal homeostasis > copper > regulation > copper homeostasis co-regulator (KIN17) (4); Nutrient uptake > metal homeostasis > copper > regulation > bHLH-Ib-class iron/copper homeostasis regulator (6)
